Organism: Pseudomonas bharatica CSV86. Proteins placed by automatic annotation (unreviewed entries).

Other members. Genes: lspA (CSV86_000470, L1LVT4), lspA (CSV86_029885, L1LW38)

Pathway: lipoprotein biosynthesis (signal peptide cleavage) (protein modification) in Pseudomonas bharatica CSV86.
